Glyoxylate cycle in Methylobacterium aquaticum

Class: Carbohydrate metabolism. Proteins placed by automatic annotation (unreviewed entries).

Sub-pathway: (S)-malate from isocitrate
Step 2 of 2: malate synthase (EC 2.3.3.9). Genes: aceB (Maq22A_c10355, A0A0C6FRL1), glcB (VP06_07575, A0A0J6SWC5)
  glyoxylate + acetyl-CoA + H2O = (S)-malate + CoA + H(+) [RHEA:18181]
